L-methionine biosynthesis via salvage pathway in Prevotella intermedia

Class: Amino-acid biosynthesis. Proteins placed by automatic annotation (unreviewed entries).

Other members. Genes: D2S45_00650 (A0A424ZB29)
